# Lipid metabolism > fatty acid synthesis > plastidial Type II fatty acid synthase (ptFAS) system > acyl carrier protein (ptACP)

Organism: Ostreococcus lucimarinus
Source: MapMan bin assignment (Mercator4 X4, Ensembl Plants 39)

Genes assigned to this bin (1):
- OSTLU_26769 (predicted protein)

Identifier: 5.1.5.1
Parent bin: Lipid metabolism > fatty acid synthesis > plastidial Type II fatty acid synthase (ptFAS) system
